Teichoic acid biosynthesis - Gimesia panareensis
KEGG pathway gpn00552
Organism: Gimesia panareensis (Prokaryotes > Bacteria > Planctomycetota > Gimesia)
The steps and any description are KEGG's general ones. This genome's genes are matched to them by orthology.
Class: Metabolism > Glycan biosynthesis and metabolism

Teichoic acids (TAs) are a class of cell surface glycopolymers found in the cell wall of Gram-positive bacteria. They are anionic polymers consisting of glycerol phosphate (GroP) or ribitol phosphate (RboP) repeat units linked by phosphodiester bonds. There are two types of teichoic acids: wall teichoic acid (WTA), which is attached to peptidoglycan by a disaccharide linkage unit, and lipoteichoic acid (LTA), which is attached to the plasma membrane by the Glc-DAG anchor. The repat units of both WTA and LTA may further be modified by glycosyl residues and/or D-alanine esters, generating structural variations.

## Reactions
di-trans,poly-cis-Undecaprenyl diphosphate => di-trans,poly-cis-Undecaprenyl phosphate. di-trans,poly-cis-Undecaprenyl diphosphate + H2O <=> di-trans,poly-cis-Undecaprenyl phosphate + Orthophosphate (R05627, EC 3.6.1.27). Catalysed by undecaprenyl-diphosphatase: uppP (Pan110_34170).
UDP-N-acetyl-D-glucosamine + di-trans,poly-cis-Undecaprenyl phosphate => N-Acetyl-alpha-D-glucosaminyl-diphospho-ditrans,octacis-undecaprenol. UDP-N-acetyl-D-glucosamine + di-trans,poly-cis-Undecaprenyl phosphate <=> N-Acetyl-alpha-D-glucosaminyl-diphospho-ditrans,octacis-undecaprenol + UMP (R12859, EC 2.7.8.33). Catalysed by UDP-GlcNAc:undecaprenyl-phosphate/decaprenyl-phosphate GlcNAc-1-phosphate transferase: Pan110_12410.
